RNA biosynthesis > RNA polymerase III-dependent transcription > TFIIIe transcription factor complex > component RPC31
Oryza sativa Kitaake, MapMan bin assignment (PLAZA 5.0)

Identifier: 15.4.5.3
Parent bin: RNA biosynthesis > RNA polymerase III-dependent transcription > TFIIIe transcription factor complex

Genes assigned to this bin (1):
- OsKitaake07g226400
